4-aminobutanoate degradation in Phlebiopsis gigantea 11061_1 CR5-6

Class: Amino-acid degradation. Proteins placed by automatic annotation (unreviewed entries).

Member: succinate-semialdehyde dehydrogenase (NAD(+)) (EC 1.2.1.24); succinate-semialdehyde dehydrogenase [NAD(P)(+)] (EC 1.2.1.16); succinate-semialdehyde dehydrogenase (NADP(+)) (EC 1.2.1.79). Genes: PHLGIDRAFT_101213 (A0A0C3SEB1)
  succinate semialdehyde + NAD(+) + H2O = succinate + NADH + 2 H(+) [RHEA:13217]
  succinate semialdehyde + NADP(+) + H2O = succinate + NADPH + 2 H(+) [RHEA:13213]
